N(7)-methylguanine-tRNA biosynthesis in Marinifilum flexuosum

Class: tRNA modification. Proteins placed by automatic annotation (unreviewed entries).

Member: tRNA (guanine(46)-N(7))-methyltransferase (EC 2.1.1.33). Genes: trmB (BXY64_3218, A0A419WXM8)
  guanosine(46) in tRNA + S-adenosyl-L-methionine = N(7)-methylguanosine(46) in tRNA + S-adenosyl-L-homocysteine [RHEA:42708]
